Organism: Streptomyces apricus. Proteins placed by automatic annotation (unreviewed entries).

Other members. Genes: FGF04_30380 (A0A5B0AMI7), FGF04_21110 (A0A5B0AT93)

Pathway: glycosylphosphatidylinositol-anchor biosynthesis (glycolipid biosynthesis) in Streptomyces apricus.
